Propanoyl-CoA degradation in Oceanodroma tethys

Class: Metabolic intermediate metabolism. Proteins placed by automatic annotation (unreviewed entries).

Sub-pathway: succinyl-CoA from propanoyl-CoA
Step 1 of 3: propionyl-CoA carboxylase (EC 6.4.1.3). Genes: Pcca (HYDTET_R13097, A0A7K9MTD5)
  propanoyl-CoA + hydrogencarbonate + ATP = (S)-methylmalonyl-CoA + ADP + phosphate + H(+) [RHEA:23720]
  butanoyl-CoA + hydrogencarbonate + ATP = (2S)-ethylmalonyl-CoA + ADP + phosphate + H(+) [RHEA:59520]
